Organism: Geothermobacter ehrlichii. Proteins placed by automatic annotation (unreviewed entries).

Member: tRNA-guanosine(34) preQ1 transglycosylase (EC 2.4.2.29). Genes: tgt (EDC39_10281, A0A5D3WNB6), tgt (EDC39_101179, A0A5D3WR01)
  7-aminomethyl-7-carbaguanine + guanosine(34) in tRNA = 7-aminomethyl-7-carbaguanosine(34) in tRNA + guanine [RHEA:24104]
Member: S-adenosylmethionine:tRNA ribosyltransferase-isomerase (EC 2.4.99.17). Genes: queA (EDC39_10280, A0A5D3WKL7)
  7-aminomethyl-7-carbaguanosine(34) in tRNA + S-adenosyl-L-methionine = epoxyqueuosine(34) in tRNA + adenine + L-methionine + 2 H(+) [RHEA:32155]
Member: epoxyqueuosine reductase (EC 1.17.99.6). Genes: queH (EDC39_10797, A0A5D3WLZ6)
  epoxyqueuosine(34) in tRNA + AH2 = queuosine(34) in tRNA + A + H2O [RHEA:32159]
Other members. Genes: EDC39_1103 (A0A5D3WI64)

Pathway: tRNA-queuosine biosynthesis (trna modification) in Geothermobacter ehrlichii.
